One subsystem of EMBL GEMs Bradyrhizobium lablabi GAS499, a genome-scale metabolic model of Bradyrhizobium lablabi GAS499: 3 reactions and 5 genes.
The model file names no subsystems; reactions are grouped by the subsystem or pathway that their identifiers have in BiGG, VMH, KEGG or MetaCyc, so a group may be only a fragment of its pathway.

1. HPA permease
   H+ [periplasm] + 3 Hydroxyphenylacetic acid [periplasm] => H+ [cytosol] + 3 Hydroxyphenylacetic acid [cytosol]
   Genes: WP_079536895.1 or WP_079542865.1

2. HPA monooxygenase, EC 1.14.14.9
   H+ + NADH + O2 + 3 Hydroxyphenylacetic acid => H2O + NAD+ + 3-4-Dihydroxyphenylacetate  (cytosol)
   Genes: WP_079537058.1 and WP_079542797.1

3. Phenylacetic acid transport via outer membrane porin
   Phenylacetic acid [extracellular space] <=> Phenylacetic acid [periplasm]
   Genes: WP_079540963.1

Genes: WP_079536895.1, WP_079542865.1, WP_079537058.1, WP_079542797.1, WP_079540963.1

Subsystem: Aromatic Acid Breakdown